Organism: Devosia soli. Proteins placed by automatic annotation (unreviewed entries).

Sub-pathway: phenylpyruvate from prephenate
Step 1 of 1: prephenate dehydratase (EC 4.2.1.51). Genes: VW35_18270 (A0A0F5L2R8)
  prephenate + H(+) = 3-phenylpyruvate + CO2 + H2O [RHEA:21648]

Pathway: L-phenylalanine biosynthesis (amino-acid biosynthesis) in Devosia soli.
